MapMan bin: Photosynthesis > photophosphorylation > photosystem II > repair and reassembly cycle > assembly factor (HHL1)
Species: Schrenkiella parvula
Database: MapMan bin assignment (PLAZA 5.0)
Identifier: 1.1.1.4.6
Parent bin: Photosynthesis > photophosphorylation > photosystem II > repair and reassembly cycle

Genes assigned to this bin (1):
- Sp5g22690
